A KEGG organism pathway
Organism: Haliovirga abyssi (Prokaryotes > Bacteria > Fusobacteriota > Haliovirga)
Genes are placed on KEGG's reference pathway by orthology. The organism may not use every step.

Reaction sequence 1 (genes listed for only part of it):
1. UDP-N-acetyl-alpha-D-glucosamine => UDP-3-O-(3-hydroxytetradecanoyl)-N-acetylglucosamine. (3R)-3-Hydroxytetradecanoyl-[acyl-carrier protein] + UDP-N-acetyl-alpha-D-glucosamine <=> Acyl-carrier protein + UDP-3-O-(3-hydroxytetradecanoyl)-N-acetylglucosamine (R04567, EC 2.3.1.129). Catalysed by UDP-N-acetylglucosamine acyltransferase: lpxA (HLVA_09130).
2. UDP-3-O-(3-hydroxytetradecanoyl)-N-acetylglucosamine => UDP-3-O-(3-hydroxytetradecanoyl)-D-glucosamine. UDP-3-O-(3-hydroxytetradecanoyl)-N-acetylglucosamine + H2O <=> UDP-3-O-(3-hydroxytetradecanoyl)-D-glucosamine + Acetate (R04587, EC 3.5.1.108). Catalysed by UDP-3-O-[3-hydroxymyristoyl] N-acetylglucosamine deacetylase: lpxC (HLVA_09110).
3. UDP-3-O-(3-hydroxytetradecanoyl)-D-glucosamine => UDP-2,3-bis(3-hydroxytetradecanoyl)glucosamine. UDP-3-O-(3-hydroxytetradecanoyl)-D-glucosamine + (3R)-3-Hydroxytetradecanoyl-[acyl-carrier protein] <=> UDP-2,3-bis(3-hydroxytetradecanoyl)glucosamine + Acyl-carrier protein (R04550, EC 2.3.1.191). Catalysed by UDP-3-O-[3-hydroxymyristoyl] glucosamine N-acyltransferase: lpxD (HLVA_08850).
4. UDP-2,3-bis(3-hydroxytetradecanoyl)glucosamine => Lipid X. UDP-2,3-bis(3-hydroxytetradecanoyl)glucosamine + H2O <=> UMP + Lipid X (R04549, EC 3.6.1.54). Catalysed by UDP-2,3-diacylglucosamine hydrolase: HLVA_09140.
5. UDP-2,3-bis(3-hydroxytetradecanoyl)glucosamine + Lipid X => Lipid A disaccharide. UDP-2,3-bis(3-hydroxytetradecanoyl)glucosamine + Lipid X <=> UDP + Lipid A disaccharide (R04606, EC 2.4.1.182). Catalysed by lipid-A-disaccharide synthase: HLVA_09150.
6. Lipid A disaccharide => 2,3,2'3'-Tetrakis(3-hydroxytetradecanoyl)-D-glucosaminyl-1,6-beta-D-glucosamine 1,4'-bisphosphate. ATP + Lipid A disaccharide <=> ADP + 2,3,2'3'-Tetrakis(3-hydroxytetradecanoyl)-D-glucosaminyl-1,6-beta-D-glucosamine 1,4'-bisphosphate (R04657, EC 2.7.1.130). Catalysed by tetraacyldisaccharide 4'-kinase: lpxK (HLVA_12250).
7. 2,3,2'3'-Tetrakis(3-hydroxytetradecanoyl)-D-glucosaminyl-1,6-beta-D-glucosamine 1,4'-bisphosphate => 3-Deoxy-D-manno-octulosonyl-lipid IV(A). 2,3,2'3'-Tetrakis(3-hydroxytetradecanoyl)-D-glucosaminyl-1,6-beta-D-glucosamine 1,4'-bisphosphate + CMP-3-deoxy-D-manno-octulosonate <=> 3-Deoxy-D-manno-octulosonyl-lipid IV(A) + CMP (R04658, EC 2.4.99.12). Catalysed by 3-deoxy-D-manno-octulosonic-acid transferase: HLVA_15670.
8. 3-Deoxy-D-manno-octulosonyl-lipid IV(A) => KDO2-lipid IVA. 3-Deoxy-D-manno-octulosonyl-lipid IV(A) + CMP-3-deoxy-D-manno-octulosonate <=> KDO2-lipid IVA + CMP (R05074, EC 2.4.99.13). Catalysed by 3-deoxy-D-manno-octulosonic-acid transferase: HLVA_15670.
9. KDO2-lipid IVA => Lauroyl-KDO2-lipid IV(A). Dodecanoyl-[acyl-carrier protein] + KDO2-lipid IVA <=> Lauroyl-KDO2-lipid IV(A) + Acyl-carrier protein (R05146, EC 2.3.1.241). Catalysed by Kdo2-lipid IVA lauroyltransferase/acyltransferase: HLVA_08880.
10. Lauroyl-KDO2-lipid IV(A) => KDO2-lipid A. Reaction R05075. No gene is listed for this step.

Further reactions:
D-Arabinose 5-phosphate => 3-Deoxy-D-manno-octulosonate 8-phosphate. 3-Deoxy-D-manno-octulosonate 8-phosphate + Orthophosphate <=> Phosphoenolpyruvate + D-Arabinose 5-phosphate + H2O (R03254, EC 2.5.1.55). Catalysed by 2-dehydro-3-deoxyphosphooctonate aldolase (KDO 8-P synthase): kdsA (HLVA_12290).
3-Deoxy-D-manno-octulosonate 8-phosphate => 3-Deoxy-D-manno-octulosonate. 3-Deoxy-D-manno-octulosonate 8-phosphate + H2O <=> 3-Deoxy-D-manno-octulosonate + Orthophosphate (R03350, EC 3.1.3.45). Catalysed by 3-deoxy-D-manno-octulosonate 8-phosphate phosphatase (KDO 8-P phosphatase): HLVA_01850.
3-Deoxy-D-manno-octulosonate => CMP-3-deoxy-D-manno-octulosonate. CTP + 3-Deoxy-D-manno-octulosonate <=> Diphosphate + CMP-3-deoxy-D-manno-octulosonate (R03351, EC 2.7.7.38). Catalysed by 3-deoxy-manno-octulosonate cytidylyltransferase (CMP-KDO synthetase): kdsB (HLVA_08890).
Sedoheptulose 7-phosphate <=> D-glycero-beta-D-manno-Heptose 7-phosphate (R05645, EC 5.3.1.28). Catalysed by D-sedoheptulose 7-phosphate isomerase: gmhA2 (HLVA_19750), gmhA (HLVA_20940).
D-glycero-beta-D-manno-Heptose 7-phosphate => D-glycero-beta-D-manno-Heptose 1,7-bisphosphate. ATP + D-glycero-beta-D-manno-Heptose 7-phosphate <=> ADP + D-glycero-beta-D-manno-Heptose 1,7-bisphosphate (R05646, EC 2.7.1.167). Catalysed by D-glycero-beta-D-manno-heptose-7-phosphate kinase: HLVA_19320.
D-glycero-beta-D-manno-Heptose 1,7-bisphosphate => D-glycero-beta-D-manno-Heptose 1-phosphate. D-glycero-beta-D-manno-Heptose 1,7-bisphosphate + H2O <=> D-glycero-beta-D-manno-Heptose 1-phosphate + Orthophosphate (R05647, EC 3.1.3.82). Catalysed by D-glycero-D-manno-heptose 1,7-bisphosphate phosphatase: gmhB (HLVA_01560), wcbN (HLVA_19730).
D-glycero-beta-D-manno-Heptose 1-phosphate => ADP-D-glycero-beta-D-manno-heptose. ATP + D-glycero-beta-D-manno-Heptose 1-phosphate <=> Diphosphate + ADP-D-glycero-beta-D-manno-heptose (R05644, EC 2.7.7.70). Catalysed by D-glycero-beta-D-manno-heptose 1-phosphate adenylyltransferase: HLVA_13620.
ADP-D-glycero-beta-D-manno-heptose <=> ADP-L-glycero-beta-D-manno-heptose (R05176, EC 5.1.3.20). Catalysed by ADP-L-glycero-D-manno-heptose 6-epimerase: hldD (HLVA_04150).
Sedoheptulose 7-phosphate <=> D-glycero-alpha-D-manno-Heptose 7-phosphate (R09769, EC 5.3.1.28). Catalysed by D-sedoheptulose 7-phosphate isomerase: gmhA2, gmhA.
D-glycero-alpha-D-manno-Heptose 7-phosphate => D-glycero-alpha-D-manno-Heptose 1,7-bisphosphate. D-glycero-alpha-D-manno-Heptose 7-phosphate + ATP <=> D-glycero-alpha-D-manno-Heptose 1,7-bisphosphate + ADP (R09770, EC 2.7.1.168). Catalysed by D-glycero-alpha-D-manno-heptose-7-phosphate kinase: hddA (HLVA_19760).
D-glycero-alpha-D-manno-Heptose 1,7-bisphosphate => D-glycero-alpha-D-manno-Heptose 1-phosphate. D-glycero-alpha-D-manno-Heptose 1,7-bisphosphate + H2O <=> D-glycero-alpha-D-manno-Heptose 1-phosphate + Orthophosphate (R09771, EC 3.1.3.83). Catalysed by D-glycero-D-manno-heptose 1,7-bisphosphate phosphatase: gmhB, wcbN.
Octadecanoyl-[acyl-carrier protein] + H. pylori KDO2-lipid IVA <=> Stearoyl-KDO2-lipid IVA + Acyl-carrier protein (R12193, EC 2.3.1.-). Catalysed by Kdo2-lipid IVA lauroyltransferase/acyltransferase: HLVA_08880.
D-Arabinose 5-phosphate <=> D-Ribulose 5-phosphate (R01530, EC 5.3.1.13). Catalysed by arabinose-5-phosphate isomerase: HLVA_12280.
3-Deoxy-D-manno-octulosonyl-lipid IV(A) + CMP-3-deoxy-D-manno-octulosonate <=> Di[3-deoxy-D-manno-octulosonyl]-lipid IV(A) + CMP (R06285, EC 2.4.99.13). Catalysed by 3-deoxy-D-manno-octulosonic-acid transferase: HLVA_15670.
D-glycero-alpha-D-manno-Heptose 1-phosphate + GTP <=> GDP-D-glycero-alpha-D-manno-heptose + Diphosphate (R09772, EC 2.7.7.71). Catalysed by D-glycero-alpha-D-manno-heptose 1-phosphate guanylyltransferase: hddC (HLVA_19740).

Other genes on the map:
HLVA_04120: ADP-heptose--LPS heptosyltransferase II [K02843; EC 2.4.99.24]
waaC (HLVA_06550): heptosyltransferase I [K02843; EC 2.4.99.24]
HLVA_16960: ADP-heptose--LPS heptosyltransferase [K02843; EC 2.4.99.24]
HLVA_16910: hypothetical protein [K02849; EC 2.4.99.25]

The pathway described above: Lipopolysaccharide biosynthesis - Haliovirga abyssi
KEGG pathway haby00540
Class: Metabolism > Glycan biosynthesis and metabolism
